A KEGG organism pathway
Organism: Arthrobacter caoxuetaonis (Prokaryotes > Bacteria > Actinomycetota > Arthrobacter)
The steps and any description are KEGG's general ones. This genome's genes are matched to them by orthology.

Reaction sequence 1 (genes listed for only part of it):
(1) Decaprenol phosphate + UDP-N-acetyl-D-glucosamine => GlcNAc-pyrophosphoryldecaprenol. Reaction R12075. No gene is listed for this step.
(2) GlcNAc-pyrophosphoryldecaprenol + dTDP-L-rhamnose => Rhamnosyl-N-acetyl-glucosaminyl-decaprenyl diphosphate. Reaction R12077. No gene is listed for this step.
(3) Rhamnosyl-N-acetyl-glucosaminyl-decaprenyl diphosphate + UDP-alpha-D-galactofuranose => Glycolipid 3. UDP-alpha-D-galactofuranose + Rhamnosyl-N-acetyl-glucosaminyl-decaprenyl diphosphate <=> UDP + Glycolipid 3 (R12078, EC 2.4.1.287). Catalysed by rhamnopyranosyl-N-acetylglucosaminyl-diphospho-decaprenol beta-1,3/1,4-galactofuranosyltransferase: NF551_11155.
(4) Glycolipid 3 => Glycolipid 4. UDP-alpha-D-galactofuranose + Glycolipid 3 <=> UDP + Glycolipid 4 (R12079, EC 2.4.1.287). Catalysed by rhamnopyranosyl-N-acetylglucosaminyl-diphospho-decaprenol beta-1,3/1,4-galactofuranosyltransferase: NF551_11155.
(5) Glycolipid 4 => Glycolipid 5. UDP-alpha-D-galactofuranose + Glycolipid 4 <=> UDP + Glycolipid 5 (R12080, EC 2.4.1.288). Catalysed by galactofuranosylgalactofuranosylrhamnosyl-N-acetylglucosaminyl-diphospho-decaprenol beta-1,5/1,6-galactofuranosyltransferase: NF551_11665.

Name of this pathway: Arabinogalactan biosynthesis - Mycobacterium - Arthrobacter caoxuetaonis
KEGG pathway acao00572
Class: Metabolism > Glycan biosynthesis and metabolism

Just like lipoarabinomannan (map00571), arabinogalactan (AG) is a major heteropolysaccharide found on the mycobacterium cell wall. AG consists of a linear galactan chain of galactofuranosyl (Galf) residues covalently connected to peptidoglycan (PG), with branches of three similar arabinan chains comprising arabinofuranosyl (Araf) residues. The non-reducing ends of arabinans are often covalently attached to the long fatty acids of mycolic acids. Thus, the covalently linked network of PG and mycolylated AG, termed the mycolyl-arabinogalactan-peptidoglycan (mAGP) complex, forms an exceptionally robust cell wall and provides a permeability barrier to antibiotics.
